Path2Models BMID000000140798: Novobiocin biosynthesis
Organism: Rickettsia rickettsii (strain Sheila Smith)
1 reaction and 1 gene.
The model assigns no subsystems; reactions are grouped by the KEGG pathway of their KEGG reaction, so a group may be only a fragment of its pathway. Arrows are two-way because the pipeline did not curate directions.

- 2-oxoglutarate + L-tyrosine zwitterion ⇌ 3-(4-hydroxyphenyl)pyruvate + L-glutamate in the intracellular. L-tyrosine:2-oxoglutarate aminotransferase (EC 2.6.1.1, 2.6.1.5, 2.6.1.57, 2.6.1.9), encoded by A1G_RS00620 [A1G_00710].